Organism: Methylobacterium aquaticum. Proteins placed by automatic annotation (unreviewed entries).

Member: glycerol-3-phosphate dehydrogenase [NAD(P)(+)] (EC 1.1.1.94); glycerol-3-phosphate dehydrogenase (NAD(+)) (EC 1.1.1.8). Genes: gpsA (Maq22A_c08100, A0A0C6FDK3), gpsA (VP06_08450, A0A0J6SPN1)
  sn-glycerol 3-phosphate + NAD(+) = dihydroxyacetone phosphate + NADH + H(+) [RHEA:11092]
  sn-glycerol 3-phosphate + NADP(+) = dihydroxyacetone phosphate + NADPH + H(+) [RHEA:11096]

Pathway: glycerophospholipid metabolism (membrane lipid metabolism) in Methylobacterium aquaticum.
